EMBL GEMs Nocardia otitidiscaviarum NBRC 14405: Amino Acid Metabolism
Organism: Nocardia otitidiscaviarum NBRC 14405
3 reactions and 5 genes.
The model file names no subsystems; reactions are grouped by the subsystem or pathway that their identifiers have in BiGG, VMH, KEGG or MetaCyc, so a group may be only a fragment of its pathway.

reaction | equation | compartment | EC | gene rule | PMID
L-alanine dehydrogenase | L-Alanine + H2O + NAD+ → H+ + NADH + Ammonium + Pyruvate | cytosol | 1.4.1.1 | WP_039813212.1 | -
Pyridoxal-5-phosphate synthase | Glyceraldehyde 3-phosphate + L-Glutamine + Alpha-D-Ribose 5-phosphate → L-Glutamate + H+ + 3 H2O + Phosphate + Pyridoxal 5'-phosphate | cytosol | - | pdxS and pdxT | -
Ornithine transacetylase | N2-Acetyl-L-ornithine + L-Glutamate ⇌ N-Acetyl-L-glutamate + Ornithine | cytosol | 2.3.1.35 | WP_039812802.1 or FOH10_RS25735 | -